Organism: Streptomyces cacaoi. Proteins placed by automatic annotation (unreviewed entries).

Sub-pathway: sirohydrochlorin from precorrin-2
Step 1 of 1: precorrin-2 dehydrogenase (EC 1.3.1.76). Genes: SCA03_34640 (A0A4Y3R2C6)
  precorrin-2 + NAD(+) = sirohydrochlorin + NADH + 2 H(+) [RHEA:15613]

Pathway: siroheme biosynthesis (porphyrin-containing compound metabolism) in Streptomyces cacaoi.
